Methylglyoxal degradation in Anas platyrhynchos platyrhynchos

Class: Secondary metabolite metabolism. Proteins placed by automatic annotation (unreviewed entries).

Sub-pathway: (R)-lactate from methylglyoxal
Step 1 of 2: lactoylglutathione lyase (EC 4.4.1.5). Genes: ENSAPLG00000030527.1 (A0A493T584), ENSAPLG00000026602.1 (A0A493U3C5)
  (R)-S-lactoylglutathione = methylglyoxal + glutathione [RHEA:19069]
